A KEGG organism pathway
Organism: Sporosarcina sp. P33 (Prokaryotes > Bacteria > Bacilli > Sporosarcina)
Projected from a reference pathway through KEGG orthologs, so not all of it need apply to this organism.

Interactions and regulation (reference wiring, genes placed by orthology)
- SporoP33_09370 [luxS] is linked to R-THMF (relation type not given).

Genes
- SporoP33_09370: S-ribosylhomocysteinase [K07173; EC 4.4.1.21]
- SporoP33_14675: RNA chaperone Hfq [K03666]
- SporoP33_08210: anthranilate synthase [K01657; EC 4.1.3.27]
- SporoP33_01935: long-chain fatty acid--CoA ligase [K01897; EC 6.2.1.3]
- SporoP33_06720: long-chain fatty acid--CoA ligase [K01897; EC 6.2.1.3]
- SporoP33_12815: long-chain fatty acid--CoA ligase [K01897; EC 6.2.1.3]
- SporoP33_03145: bifunctional diaminohydroxyphosphoribosylaminopyrimidine deaminase/5-amino-6-(5-phosphoribosylamino)uracil reductase [K11752; EC 3.5.4.26, 1.1.1.193]
- SporoP33_06315: peptide ABC transporter substrate-binding protein [K15580]
- SporoP33_06310: peptide ABC transporter permease [K15581]
- SporoP33_06305: peptide ABC transporter permease [K15582]
- SporoP33_06300: peptide ABC transporter ATP-binding protein [K15583]
- SporoP33_06295: peptide ABC transporter ATP-binding protein [K10823]
- SporoP33_01625: hypothetical protein [K02035]
- SporoP33_05590: peptide ABC transporter substrate-binding protein [K02035]
- SporoP33_07605: nickel ABC transporter substrate-binding protein [K02035]
- SporoP33_08555: hypothetical protein [K02035]
- SporoP33_08795: peptide ABC transporter substrate-binding protein [K02035]
- SporoP33_01645: peptide ABC transporter [K02033]
- SporoP33_05585: peptide ABC transporter permease [K02033]
- SporoP33_07600: ABC transporter permease [K02033]
- SporoP33_08535: peptide ABC transporter [K02033]
- SporoP33_01640: peptide ABC transporter permease [K02034]
- SporoP33_05580: peptide ABC transporter permease [K02034]
- SporoP33_07595: peptide ABC transporter permease [K02034]
- SporoP33_08530: peptide ABC transporter permease [K02034]
- SporoP33_01635: peptide ABC transporter ATP-binding protein [K02031]
- SporoP33_05600: peptide ABC transporter ATP-binding protein [K02031]
- SporoP33_08525: peptide ABC transporter ATP-binding protein [K02031]
- SporoP33_05595: dipeptide/oligopeptide/nickel ABC transporter ATP-binding protein [K02032]
- SporoP33_08520: peptide ABC transporter ATP-binding protein [K02032]
- SporoP33_07220: OxaA precursor [K03217]
- SporoP33_09225: OxaA precursor [K03217]
- SporoP33_12710: hypothetical protein [K02250]
- SporoP33_13055: hypothetical protein [K02250]
- SporoP33_01300: protein translocase subunit SecDF [K12257]
- SporoP33_07965: preprotein translocase subunit SecE [K03073]
- SporoP33_04735: preprotein translocase subunit SecG [K03075]
- SporoP33_07800: preprotein translocase subunit SecY [K03076]
- SporoP33_01320: preprotein translocase subunit YajC [K03210]
- secA (SporoP33_12670): accessory Sec system translocase SecA2 [K03070; EC 7.4.2.8]
- SporoP33_13110: preprotein translocase subunit SecA [K03070; EC 7.4.2.8]
- SporoP33_14130: signal recognition particle-docking protein FtsY [K03110]
- SporoP33_14140: signal recognition particle protein [K03106; EC 3.6.5.4]
- SporoP33_12695: DNA-binding response regulator [K07692]
- SporoP33_11410: two-component system response regulator [K02490]

The pathway described above: Quorum sensing - Sporosarcina sp. P33
KEGG pathway spor02024
Class: Cellular Processes > Cellular community - prokaryotes
